FAD biosynthesis in Quercus lobata

Class: Cofactor biosynthesis. Proteins placed by automatic annotation (unreviewed entries).

Other members. Genes: QL08p056974 (A0A7N2ME10)
